A KEGG organism pathway
Organism: Thermosynechococcus sp. NK55 (Prokaryotes > Bacteria > Cyanobacteriota > Thermosynechococcus)
Projected from a reference pathway through KEGG orthologs, so not all of it need apply to this organism.

Reactions
* 5-Oxopentanoate <=> Glutarate. 5-Oxopentanoate + NAD+ + H2O <=> Glutarate + NADH + H+ (R02401, EC 1.2.1.20). Catalysed by succinate-semialdehyde dehydrogenase / glutarate-semialdehyde dehydrogenase: yneI (NK55_00935).
* Enzyme N6-(dihydrolipoyl)lysine => Enzyme N6-(lipoyl)lysine. Enzyme N6-(dihydrolipoyl)lysine + NAD+ <=> Enzyme N6-(lipoyl)lysine + NADH + H+ (R07618, EC 1.8.1.4). Catalysed by dihydrolipoyl dehydrogenase: lpdA (NK55_10915).

The pathway described above: Lysine degradation - Thermosynechococcus sp. NK55
KEGG pathway thn00310
Class: Metabolism > Amino acid metabolism
